Caffeine metabolism - Etheostoma cragini (Arkansas darter)
KEGG pathway ecra00232
Organism: Etheostoma cragini (Arkansas darter) (Eukaryotes > Animals > Fishes > other Teleostei)
Genes are placed on KEGG's reference pathway by orthology. The organism may not use every step.
Class: Metabolism > Biosynthesis of other secondary metabolites

Reactions
1,3,7-Trimethyluric acid => 3,6,8-Trimethylallantoin. 1,3,7-Trimethyluric acid + Oxygen + 2 H2O <=> 3,6,8-Trimethylallantoin + CO2 + Hydrogen peroxide (R07981, EC 1.7.3.3). Catalysed by urate oxidase: uox (117950664).
1,7-Dimethylxanthine <=> 5-Acetylamino-6-formylamino-3-methyluracil (R07940, EC 2.3.1.5). Catalysed by arylamine N-acetyltransferase: 117952649.
